Organism: Mus musculus (translated from human by orthology)
Modification: phosphorylation

Substrates and sites (the sources may list a subunit or partner of the modifying enzyme):
Akt1: Ser473 [KEA; PMID 15899889]
Lck: Tyr394 [PhosphoSite]
Nos3: Ser1178 [PhosphoSite, REACH; PMID 34499618]

Enzyme: Pkn2
Protein name: Serine/threonine-protein kinase N2